A KEGG organism pathway
Organism: Erythrobacteraceae bacterium WH01K (Prokaryotes > Bacteria > Alphaproteobacteria > unclassified Erythrobacteraceae)
Genes are placed on KEGG's reference pathway by orthology. The organism may not use every step.
Only part of this genome's gene assignments is listed here.

## Reaction sequence 1 (genes listed for only part of it)
(1) 5-Phospho-alpha-D-ribose 1-diphosphate + L-Glutamine => 5-Phosphoribosylamine. 5-Phosphoribosylamine + Diphosphate + L-Glutamate <=> L-Glutamine + 5-Phospho-alpha-D-ribose 1-diphosphate + H2O (R01072, EC 2.4.2.14). Catalysed by amidophosphoribosyltransferase: purF (PF049_09875).
(2) 5-Phosphoribosylamine => 5'-Phosphoribosylglycinamide. ATP + 5-Phosphoribosylamine + Glycine <=> ADP + Orthophosphate + 5'-Phosphoribosylglycinamide (R04144, EC 6.3.4.13). Catalysed by phosphoribosylamine---glycine ligase: purD (PF049_02425).
(3) 5'-Phosphoribosylglycinamide => 5'-Phosphoribosyl-N-formylglycinamide. 10-Formyltetrahydrofolate + 5'-Phosphoribosylglycinamide <=> Tetrahydrofolate + 5'-Phosphoribosyl-N-formylglycinamide (R04325, EC 2.1.2.2). Catalysed by phosphoribosylglycinamide formyltransferase 1: purN (PF049_11525).
(4) 5'-Phosphoribosyl-N-formylglycinamide => 2-(Formamido)-N1-(5'-phosphoribosyl)acetamidine. ATP + 5'-Phosphoribosyl-N-formylglycinamide + L-Glutamine + H2O <=> ADP + Orthophosphate + 2-(Formamido)-N1-(5'-phosphoribosyl)acetamidine + L-Glutamate (R04463, EC 6.3.5.3). Catalysed by phosphoribosylformylglycinamidine synthase subunit PurS: purS (PF049_06190); phosphoribosylformylglycinamidine synthase subunit PurQ / glutaminase: purQ (PF049_06185); phosphoribosylformylglycinamidine synthase subunit PurL: purL (PF049_08530).
(5) 2-(Formamido)-N1-(5'-phosphoribosyl)acetamidine => Aminoimidazole ribotide. ATP + 2-(Formamido)-N1-(5'-phosphoribosyl)acetamidine <=> ADP + Orthophosphate + Aminoimidazole ribotide (R04208, EC 6.3.3.1). Catalysed by phosphoribosylformylglycinamidine cyclo-ligase: purM (PF049_11520).
(6) Aminoimidazole ribotide => 5-Carboxyamino-1-(5-phospho-D-ribosyl)imidazole. Reaction R07404.
(7) 5-Carboxyamino-1-(5-phospho-D-ribosyl)imidazole <=> 1-(5-Phospho-D-ribosyl)-5-amino-4-imidazolecarboxylate (R07405, EC 5.4.99.18). Catalysed by 5-(carboxyamino)imidazole ribonucleotide mutase: purE (PF049_01685).
(8) 1-(5-Phospho-D-ribosyl)-5-amino-4-imidazolecarboxylate <=> 1-(5'-Phosphoribosyl)-5-amino-4-(N-succinocarboxamide)-imidazole. Reaction R04591.
(9) 1-(5'-Phosphoribosyl)-5-amino-4-(N-succinocarboxamide)-imidazole <=> 1-(5'-Phosphoribosyl)-5-amino-4-imidazolecarboxamide. 1-(5'-Phosphoribosyl)-5-amino-4-(N-succinocarboxamide)-imidazole <=> Fumarate + 1-(5'-Phosphoribosyl)-5-amino-4-imidazolecarboxamide (R04559, EC 4.3.2.2). Catalysed by adenylosuccinate lyase: purB (PF049_10375).
(10) 1-(5'-Phosphoribosyl)-5-amino-4-imidazolecarboxamide => 1-(5'-Phosphoribosyl)-5-formamido-4-imidazolecarboxamide. 10-Formyltetrahydrofolate + 1-(5'-Phosphoribosyl)-5-amino-4-imidazolecarboxamide <=> Tetrahydrofolate + 1-(5'-Phosphoribosyl)-5-formamido-4-imidazolecarboxamide (R04560, EC 2.1.2.3). Catalysed by phosphoribosylaminoimidazolecarboxamide formyltransferase / IMP cyclohydrolase: purH (PF049_02840).
(11) 1-(5'-Phosphoribosyl)-5-formamido-4-imidazolecarboxamide <=> IMP. IMP + H2O <=> 1-(5'-Phosphoribosyl)-5-formamido-4-imidazolecarboxamide (R01127, EC 3.5.4.10). Catalysed by phosphoribosylaminoimidazolecarboxamide formyltransferase / IMP cyclohydrolase: purH.

## Reaction sequence 2
(1) IMP => Xanthosine 5'-phosphate. IMP + NAD+ + H2O <=> Xanthosine 5'-phosphate + NADH + H+ (R01130, EC 1.1.1.205). Catalysed by IMP dehydrogenase: guaB (PF049_09950).
(2) Xanthosine 5'-phosphate => GMP. ATP + Xanthosine 5'-phosphate + Ammonia <=> AMP + Diphosphate + GMP (R01230, EC 6.3.5.2). Catalysed by GMP synthase (glutamine-hydrolysing): guaA (PF049_03540). Alternatively: ATP + Xanthosine 5'-phosphate + L-Glutamine + H2O <=> AMP + Diphosphate + GMP + L-Glutamate (R01231, EC 6.3.5.2). Catalysed by GMP synthase (glutamine-hydrolysing): guaA.
(3) GMP <=> GDP. ATP + GMP <=> ADP + GDP (R00332, EC 2.7.4.8). Catalysed by guanylate kinase: gmk (PF049_12625).
(4) GDP <=> GTP. ATP + GDP <=> ADP + GTP (R00330, EC 2.7.4.6). Catalysed by nucleoside-diphosphate kinase: ndk (PF049_11535).

## Reaction sequence 3 (genes listed for only part of it)
(1) IMP => N6-(1,2-Dicarboxyethyl)-AMP. Reaction R01135.
(2) N6-(1,2-Dicarboxyethyl)-AMP => AMP. N6-(1,2-Dicarboxyethyl)-AMP <=> Fumarate + AMP (R01083, EC 4.3.2.2). Catalysed by adenylosuccinate lyase: purB.
(3) AMP <=> ADP. Reaction R00127 or R00333.
(4) ADP <=> ATP. ATP + NDP <=> ADP + Nucleoside triphosphate (R00331, EC 2.7.4.6). Catalysed by nucleoside-diphosphate kinase: ndk.

## Further reactions
- IMP => Inosine. IMP + H2O <=> Inosine + Orthophosphate (R01126, EC 3.1.3.5). Catalysed by 5'/3'-nucleotidase: surE (PF049_04885).
- AMP => Adenosine. AMP + H2O <=> Adenosine + Orthophosphate (R00183, EC 3.1.3.5). Catalysed by 5'/3'-nucleotidase: surE.
- GMP => Guanosine. GMP + H2O <=> Guanosine + Orthophosphate (R01227, EC 3.1.3.5). Catalysed by 5'/3'-nucleotidase: surE.
- dADP <=> dATP. ATP + dADP <=> ADP + dATP (R01137, EC 2.7.4.6). Catalysed by nucleoside-diphosphate kinase: ndk.
- dAMP <=> Deoxyadenosine. dAMP + H2O <=> Deoxyadenosine + Orthophosphate (R02088, EC 3.1.3.5). Catalysed by 5'/3'-nucleotidase: surE.
- Xanthosine 5'-phosphate => Xanthosine. Xanthosine 5'-phosphate + H2O <=> Xanthosine + Orthophosphate (R02719, EC 3.1.3.5). Catalysed by 5'/3'-nucleotidase: surE.
- ATP => AMP. ATP + H2O <=> AMP + Diphosphate (R00087, EC 3.6.1.9). Catalysed by nucleoside triphosphate diphosphatase: mazG (PF049_09210).
- dGDP <=> dGTP. ATP + dGDP <=> ADP + dGTP (R01857, EC 2.7.4.6). Catalysed by nucleoside-diphosphate kinase: ndk.
- dGTP => dGMP. dGTP + H2O <=> dGMP + Diphosphate (R01855, EC 3.6.1.-). Catalysed by XTP/dITP diphosphohydrolase: rdgB (PF049_08990).
- dGMP <=> Deoxyguanosine. dGMP + H2O <=> Deoxyguanosine + Orthophosphate (R01968, EC 3.1.3.5). Catalysed by 5'/3'-nucleotidase: surE.
- dGMP <=> dGDP. ATP + dGMP <=> ADP + dGDP (R02090, EC 2.7.4.8). Catalysed by guanylate kinase: gmk.
- N6-Succino-2-amino-2'-deoxyadenylate => dZMP. N6-Succino-2-amino-2'-deoxyadenylate <=> dZMP + Fumarate (R12851, EC 4.3.2.2). Catalysed by adenylosuccinate lyase: purB.
- dZMP => dZDP. dZMP + ATP <=> dZDP + ADP (R12852, EC 2.7.4.8). Catalysed by guanylate kinase: gmk.
- dZDP => dZTP. dZDP + ATP <=> dZTP + ADP (R12853, EC 2.7.4.6). Catalysed by nucleoside-diphosphate kinase: ndk.
- GTP => GMP. GTP + H2O <=> GMP + Diphosphate (R00426, EC 3.6.1.9). Catalysed by nucleoside triphosphate diphosphatase: mazG.
- IDP <=> ITP. ATP + IDP <=> ADP + ITP (R00722, EC 2.7.4.6). Catalysed by nucleoside-diphosphate kinase: ndk.
- ITP => IMP. ITP + H2O <=> IMP + Diphosphate (R00720, EC 3.6.1.66). Catalysed by XTP/dITP diphosphohydrolase: rdgB; nucleoside triphosphate diphosphatase: mazG.
- XTP => Xanthosine 5'-phosphate. XTP + H2O <=> Xanthosine 5'-phosphate + Diphosphate (R02720, EC 3.6.1.66). Catalysed by XTP/dITP diphosphohydrolase: rdgB.
- dIDP <=> dITP. ATP + dIDP <=> ADP + dITP (R03530, EC 2.7.4.6). Catalysed by nucleoside-diphosphate kinase: ndk.
- dITP => 2'-Deoxyinosine 5'-phosphate. dITP + H2O <=> 2'-Deoxyinosine 5'-phosphate + Diphosphate (R03531, EC 3.6.1.66). Catalysed by XTP/dITP diphosphohydrolase: rdgB.
- 3'-AMP => Adenosine. 3'-AMP + H2O <=> Adenosine + Orthophosphate (R01562, EC 3.1.3.6). Catalysed by 5'/3'-nucleotidase: surE.
- Guanosine 3'-phosphate => Guanosine. Guanosine 3'-phosphate + H2O <=> Guanosine + Orthophosphate (R02148, EC 3.1.3.6). Catalysed by 5'/3'-nucleotidase: surE.
- Sulfate => Adenylyl sulfate. ATP + Sulfate <=> Diphosphate + Adenylyl sulfate (R00529, EC 2.7.7.4). Catalysed by bifunctional enzyme CysN/CysC: cysN (PF049_04635); sulfate adenylyltransferase subunit 2: cysD (PF049_04640).
- Adenylyl sulfate => 3'-Phosphoadenylyl sulfate. ATP + Adenylyl sulfate <=> ADP + 3'-Phosphoadenylyl sulfate (R00509, EC 2.7.1.25). Catalysed by bifunctional enzyme CysN/CysC: cysN.

This pathway is Purine metabolism - Erythrobacteraceae bacterium WH01K.
KEGG pathway ebk00230
Class: Metabolism > Nucleotide metabolism

## Modules complete in this genome
- De novo purine biosynthesis, PRPP + glutamine => IMP (M00048)
- Adenine ribonucleotide biosynthesis, IMP => ADP,ATP (M00049)
- Guanine ribonucleotide biosynthesis, IMP => GDP,GTP (M00050)
